Pathway: One carbon pool by folate - Orbus sturtevantii
KEGG pathway osv00670
Organism: Orbus sturtevantii (Prokaryotes > Bacteria > other Gammaproteobacteria > Orbus)
Derived from the reference map by orthology, which does not show that the pathway is active here.
Only part of this genome's gene assignments is listed here.
Class: Metabolism > Metabolism of cofactors and vitamins

C1-unit interconversion, prokaryotes (module M00140, partly present)
Step 1: Tetrahydrofolate <=> 5,10-Methylenetetrahydrofolate. 5,10-Methylenetetrahydrofolate + Glycine + H2O <=> Tetrahydrofolate + L-Serine (R00945, EC 2.1.2.1). Catalysed by glycine hydroxymethyltransferase: glyA (RHO12_12205).
Step 2: 5,10-Methylenetetrahydrofolate <=> 5,10-Methenyltetrahydrofolate. 5,10-Methylenetetrahydrofolate + NADP+ <=> 5,10-Methenyltetrahydrofolate + NADPH (R01220, EC 1.5.1.5). Catalysed by methylenetetrahydrofolate dehydrogenase (NADP+) / methenyltetrahydrofolate cyclohydrolase: folD (RHO12_04180).
Step 3: 5,10-Methenyltetrahydrofolate <=> 10-Formyltetrahydrofolate. 5,10-Methenyltetrahydrofolate + H2O <=> 10-Formyltetrahydrofolate + H+ (R01655, EC 3.5.4.9). Catalysed by methylenetetrahydrofolate dehydrogenase (NADP+) / methenyltetrahydrofolate cyclohydrolase: folD.
Step 4: 10-Formyltetrahydrofolate <=> Tetrahydrofolate. Reaction R00943.

Further reactions
* L-Methionine => S-Adenosyl-L-methionine. Orthophosphate + Diphosphate + S-Adenosyl-L-methionine <=> ATP + L-Methionine + H2O (R00177, EC 2.5.1.6). Catalysed by S-adenosylmethionine synthetase: metK (RHO12_10495).
* 5,10-Methylenetetrahydrofolate <=> Dihydrofolate. dUMP + 5,10-Methylenetetrahydrofolate <=> Dihydrofolate + dTMP (R02101, EC 2.1.1.45). Catalysed by thymidylate synthase: thyA (RHO12_10220).
* Dihydrofolate <=> Tetrahydrofolate. Tetrahydrofolate + NAD+ <=> Dihydrofolate + NADH + H+ (R00936, EC 1.5.1.3). Catalysed by dihydrofolate reductase: folA (RHO12_09305).
* Dihydrofolate <=> Tetrahydrofolate. Tetrahydrofolate + NADP+ <=> Dihydrofolate + NADPH + H+ (R00939, EC 1.5.1.3). Catalysed by dihydrofolate reductase: folA.
* 5,10-Methylenetetrahydrofolate => 5-Methyltetrahydrofolate. 5-Methyltetrahydrofolate + NAD+ <=> 5,10-Methylenetetrahydrofolate + NADH + H+ (R07168, EC 1.5.1.54). Catalysed by methylenetetrahydrofolate reductase (NADH): metF (RHO12_08415).
* 5,10-Methenyltetrahydrofolate => Tetrahydrofolate. 5'-Phosphoribosylglycinamide + 5,10-Methenyltetrahydrofolate + H2O <=> 5'-Phosphoribosyl-N-formylglycinamide + Tetrahydrofolate (R04326, EC 2.1.2.2). Catalysed by phosphoribosylglycinamide formyltransferase 1: purN (RHO12_06260).
* 10-Formyltetrahydrofolate <=> Tetrahydrofolate. 10-Formyltetrahydrofolate + 5'-Phosphoribosylglycinamide <=> Tetrahydrofolate + 5'-Phosphoribosyl-N-formylglycinamide (R04325, EC 2.1.2.2). Catalysed by phosphoribosylglycinamide formyltransferase 1: purN.
* 10-Formyltetrahydrofolate <=> Tetrahydrofolate. 10-Formyltetrahydrofolate + 1-(5'-Phosphoribosyl)-5-amino-4-imidazolecarboxamide <=> Tetrahydrofolate + 1-(5'-Phosphoribosyl)-5-formamido-4-imidazolecarboxamide (R04560, EC 2.1.2.3). Catalysed by phosphoribosylaminoimidazolecarboxamide formyltransferase / IMP cyclohydrolase: purH (RHO12_07420).
* Folate => Tetrahydrofolate. Tetrahydrofolate + 2 NAD+ <=> Folate + 2 NADH + 2 H+ (R00937, EC 1.5.1.3). Catalysed by dihydrofolate reductase: folA.
* Folate => Tetrahydrofolate. Tetrahydrofolate + 2 NADP+ <=> Folate + 2 NADPH + 2 H+ (R00940, EC 1.5.1.3). Catalysed by dihydrofolate reductase: folA.
* Folate <=> Dihydrofolate. Dihydrofolate + NAD+ <=> Folate + NADH + H+ (R02235, EC 1.5.1.3). Catalysed by dihydrofolate reductase: folA.
* Folate <=> Dihydrofolate. Dihydrofolate + NADP+ <=> Folate + NADPH + H+ (R02236, EC 1.5.1.3). Catalysed by dihydrofolate reductase: folA.

Other genes on the map
* lpdA (RHO12_04895): dihydrolipoyl dehydrogenase [K00382; EC 1.8.1.4]

Modules complete in this genome
* Tetrahydrofolate biosynthesis, GTP => THF (M00126)
